Organism: Nocardioides ginsengisegetis. Proteins placed by automatic annotation (unreviewed entries).

Sub-pathway: dUMP from dCTP
Step 1 of 1: dCTP deaminase (dUMP-forming) (EC 3.5.4.30). Genes: dcd (FB382_004249, A0A7W3PBX5)
  dCTP + 2 H2O = dUMP + NH4(+) + diphosphate [RHEA:19205]

Sub-pathway: dUMP from dCTP (dUTP route)
Step 2 of 2: dUTP diphosphatase (EC 3.6.1.23). Genes: dut (FB382_002072, A0A7W3J003)
  dUTP + H2O = dUMP + diphosphate + H(+) [RHEA:10248]

Pathway: dUMP biosynthesis (pyrimidine metabolism) in Nocardioides ginsengisegetis.
